L-fucose degradation in Klebsiella pneumoniae subsp. ozaenae

Class: Carbohydrate degradation. Proteins placed by automatic annotation (unreviewed entries).

Sub-pathway: L-lactaldehyde and glycerone phosphate from L-fucose
Step 3 of 3: L-fuculose-phosphate aldolase (EC 4.1.2.17). Genes: fucA_1 (NCTC5050_00798, A0A377Z4Z4)
  L-fuculose 1-phosphate = (S)-lactaldehyde + dihydroxyacetone phosphate [RHEA:12933]
